Organism: Brenneria alni. Proteins placed by automatic annotation (unreviewed entries).

Sub-pathway: L-glutamate from L-proline
Step 2 of 2: L-glutamate gamma-semialdehyde dehydrogenase (EC 1.2.1.88); proline dehydrogenase (EC 1.5.5.2). Genes: putA (BIY29_13550, A0A421DLY8)
  L-glutamate 5-semialdehyde + NAD(+) + H2O = L-glutamate + NADH + 2 H(+) [RHEA:30235]
  L-proline + a quinone = (S)-1-pyrroline-5-carboxylate + a quinol + H(+) [RHEA:23784]

Pathway: L-proline degradation into L-glutamate (amino-acid degradation) in Brenneria alni.
